# beta-Lactam resistance - Bosea sp. PAMC 26642
KEGG pathway bop01501
Organism: Bosea sp. PAMC 26642 (Prokaryotes > Bacteria > Alphaproteobacteria > Allobosea)
Genes are placed on KEGG's reference pathway by orthology. The organism may not use every step.
Class: Human Diseases > Drug resistance: antimicrobial

[Interactions and regulation (reference wiring, genes placed by orthology)]
  AXW83_16235 [penP] inhibits beta-Lactam antibiotics.
  beta-Lactam antibiotics inhibits AXW83_00990 [mrcA]/AXW83_08070 [mrcA]/AXW83_20680 [mrcA], AXW83_10420 [ftsI] and the complex of AXW83_14410 [acrB] + AXW83_14415 [acrA] + AXW83_07685 [tolC].

[Genes]
  AXW83_07900: beta-hexosaminidase [K01207; EC 3.2.1.52]
  AXW83_16235: hypothetical protein [K17836; EC 3.5.2.6]
  AXW83_14415: hypothetical protein [K03585]
  AXW83_14410: multidrug transporter AcrB [K18138]
  AXW83_07685: channel protein TolC [K12340]
  AXW83_00990: penicillin-binding protein [K05366; EC 2.4.99.28, 3.4.16.4]
  AXW83_08070: penicillin-binding protein [K05366; EC 2.4.99.28, 3.4.16.4]
  AXW83_20680: penicillin-binding protein [K05366; EC 2.4.99.28, 3.4.16.4]
  AXW83_10420: penicillin-binding protein [K03587; EC 3.4.16.4]
